L-methionine biosynthesis via de novo pathway in Qipengyuania oceanensis

Class: Amino-acid biosynthesis. Proteins placed by automatic annotation (unreviewed entries).

Sub-pathway: L-homocysteine from O-succinyl-L-homoserine
Step 1 of 1. Genes: metZ (GRI48_03445, A0A844YG68)
  O-succinyl-L-homoserine + hydrogen sulfide = L-homocysteine + succinate [RHEA:27826]

Sub-pathway: L-homoserine from L-aspartate
Step 1 of 3: aspartate kinase (EC 2.7.2.4). Genes: GRI48_07245 (A0A844YHJ0)
  L-aspartate + ATP = 4-phospho-L-aspartate + ADP [RHEA:23776]
Step 2 of 3: aspartate-semialdehyde dehydrogenase (EC 1.2.1.11). Genes: asd (GRI48_02715, A0A844YD61)
  L-aspartate 4-semialdehyde + phosphate + NADP(+) = 4-phospho-L-aspartate + NADPH + H(+) [RHEA:24284]

Sub-pathway: O-acetyl-L-homoserine from L-homoserine
Step 1 of 1: homoserine O-acetyltransferase (EC 2.3.1.31). Genes: metXA (GRI48_06540, A0A844YCC2)
  L-homoserine + acetyl-CoA = O-acetyl-L-homoserine + CoA [RHEA:13701]

Not placed at a step:
Other members. Genes: GRI48_09200 (A0A844YI25)
